Pentose phosphate pathway in unclassified Clostridiales 5 (metagenomic species pangenome msp_0912)
Subsystem of Gut microbiome atlas model msp_0912, a genome-scale metabolic model of unclassified Clostridiales 5 (metagenomic species pangenome msp_0912). It holds 13 reactions.
The model file names no subsystems; reactions are grouped by the subsystem or pathway that their identifiers have in BiGG, VMH, KEGG or MetaCyc, so a group may be only a fragment of its pathway.

1. ATP:D-ribose 5-phosphotransferase, EC 2.7.1.15
   ATP + D-Ribose -> ADP + ribose-5-phosphate  (cytosol)

2. ATP:D-ribose-5-phosphate pyrophosphotransferase, EC 2.7.6.1
   ATP + ribose-5-phosphate -> AMP + PRPP  (cytosol)

3. D-Ribose-5-phosphate ketol-isomerase, EC 5.3.1.6
   ribose-5-phosphate <-> D-Ribulose5-phosphate  (cytosol)

4. D-Ribulose-5-phosphate 3-epimerase, EC 5.1.3.1
   D-Ribulose5-phosphate <-> D-Xylulose5-phosphate  (cytosol)

5. D-Xylulose 5-phosphate D-glyceraldehyde-3-phosphate-lyase, EC 4.1.2.9
   Phosphate + H+ + D-Xylulose5-phosphate -> H2O + Glyceraldehyde3-phosphate + Acetylphosphate  (cytosol)

6. 2-Deoxy-D-ribose-5-phosphate acetaldehyde-lyase, EC 4.1.2.4
   deoxyribose-5-phosphate <-> Acetaldehyde + Glyceraldehyde3-phosphate  (cytosol)

7. Sedoheptulose-7-phosphate:D-glyceraldehyde-3-phosphate, EC 2.2.1.1
   Glyceraldehyde3-phosphate + Sedoheptulose7-phosphate -> ribose-5-phosphate + D-Xylulose5-phosphate  (cytosol)

8. D-Ribose 1,5-phosphomutase, EC 5.4.2.2, 5.4.2.7
   Ribose 1-phosphate <-> ribose-5-phosphate  (cytosol)

9. 2-dehydro-3-deoxy-D-gluconate-6-phosphate, EC 4.1.2.14
   2-Keto-3-deoxy-6-phosphogluconate <-> Pyruvate + Glyceraldehyde3-phosphate  (cytosol)

10. beta-D-Glucose:NAD+ 1-oxoreductase, EC 1.1.1.47
   NAD + beta-D-Glucose <-> NADH + H+ + Gluconolactone  (cytosol)

11. beta-D-Glucose:NADP+ 1-oxoreductase, EC 1.1.1.47
   NADP + beta-D-Glucose <-> NADPH + H+ + Gluconolactone  (cytosol)

12. Deoxyribokinase, EC 2.7.1.15
   ADP + deoxyribose-5-phosphate <-> ATP + Thyminose  (cytosol)

13. glycerate kinase, EC 2.7.1.31
   ATP + Glycerate -> ADP + 2-Phospho-D-glycerate  (cytosol)